MapMan bin: Nucleotide metabolism > pyrimidines > phosphotransfers > uridylate kinase
Species: Asparagus officinalis
Database: MapMan bin assignment (PLAZA 5.0)
Identifier: 6.2.3.1
Parent bin: Nucleotide metabolism > pyrimidines > phosphotransfers

Genes assigned to this bin (3):
- evm.TU.AsparagusV1_04.1085.V1.1
- evm.TU.AsparagusV1_04.1755.V1.1
- evm.TU.AsparagusV1_10.377.V1.1
